Gut microbiome atlas model msp_0788: Carotenoid biosynthesis
Organism: unclassified Rhodospirillaceae (metagenomic species pangenome msp_0788)
3 reactions.
The model file names no subsystems; reactions are grouped by the subsystem or pathway that their identifiers have in BiGG, VMH, KEGG or MetaCyc, so a group may be only a fragment of its pathway.

1. Geranylgeranyl-diphosphate:geranylgeranyl-diphosphate, EC 2.5.1.32
   2 Geranylgeranyl diphosphate → PPi + Prephytoene diphosphate  (cytosol)

2. prephytoene diphosphate:geranylgeranyl-diphosphate, EC 2.5.1.32
   Prephytoene diphosphate → PPi + 15-cis-Phytoene  (cytosol)

3. prephytoene diphosphate:geranylgeranyl-diphosphate, EC 2.5.1.32
   Prephytoene diphosphate → PPi + Phytoene  (cytosol)